One subsystem of Path2Models BMID000000141690, a genome-scale metabolic model of Photorhabdus luminescens subsp. laumondii (strain TT01): 25 reactions and 24 genes.
The model assigns no subsystems; reactions are grouped by the KEGG pathway of their KEGG reaction, so a group may be only a fragment of its pathway. Arrows are two-way because the pipeline did not curate directions.

1. Phenylacetate:CoA ligase, EC 6.2.1.-, 6.2.1.30
   diphosphate(3-) + AMP + phenylacetyl-CoA(4-) <-> CoA + ATP + phenylacetate  (intracellular)
   Genes: plu3041 or plu4179
   KEGG R02539

2. Phenylacetaldehyde:NAD+ oxidoreductase, EC 1.2.1.39, 1.2.1.5
   H2O + phenylacetaldehyde + NAD(+) <-> 2 H(+) + NADH(2-) + phenylacetate  (intracellular)
   Genes: plu4285
   KEGG R02536

3. (2E)-3-(3-hydroxyphenyl)prop-2-enoate,NADH:oxygen oxidoreductase (2-hydroxylating), EC 1.14.13.127
   H(+) + NADH(2-) + 3-coumarate + dioxygen <-> 2,3-dihydroxy-trans-cinnamate + H2O + NAD(+)  (intracellular)
   Genes: plu1437
   KEGG R06787

4. R06788, EC 1.13.11.16
   H(+) + 2-hydroxy-6-ketononatrienedioate <-> 2,3-dihydroxy-trans-cinnamate + dioxygen  (intracellular)
   Genes: plu2208
   KEGG R06788

5. (2E)-3-(cis-5,6-dihydroxycyclohexa-1,3-dien-1-yl)prop-2-enoate:NAD+ oxidoreductase, EC 1.3.1.87
   H(+) + NADH(2-) + 2,3-dihydroxy-trans-cinnamate <-> (2E)-3-(cis-5,6-dihydroxycyclohexa-1,3-dien-1-yl)prop-2-enoate + NAD(+)  (intracellular)
   Genes: plu2207
   KEGG R06785

6. trans-cinnamate,NADH:oxygen oxidoreductase (2,3-hydroxylating), EC 1.14.12.19
   H(+) + NADH(2-) + dioxygen + (2E)-3-phenylprop-2-enoate <-> (2E)-3-(cis-5,6-dihydroxycyclohexa-1,3-dien-1-yl)prop-2-enoate + NAD(+)  (intracellular)
   Genes: plu2204 or plu2205 or plu2206 or plu2209
   KEGG R06783

7. 3-(3-hydroxyphenyl)propanoate,NADH:oxygen oxidoreductase (2-hydroxylating), EC 1.14.13.127
   H2O + NAD(+) + 3-(2,3-dihydroxyphenyl)propanoate <-> H(+) + NADH(2-) + 3-(3-hydroxyphenyl)propanoate + dioxygen  (intracellular)
   Genes: plu1437
   KEGG R06786

8. 3-(cis-5,6-dihydroxycyclohexa-1,3-dien-1-yl)propanoate:NAD+ oxidoreductase, EC 1.3.1.87
   H(+) + NADH(2-) + 3-(2,3-dihydroxyphenyl)propanoate <-> 3-(cis-5,6-dihydroxycyclohexa-1,3-dienyl)propanoate + NAD(+)  (intracellular)
   Genes: plu2207
   KEGG R06784

9. 3-phenylpropanoate,NADH:oxygen oxidoreductase (2,3-hydroxylating), EC 1.14.12.19
   H(+) + NADH(2-) + 3-phenylpropionate + dioxygen <-> 3-(cis-5,6-dihydroxycyclohexa-1,3-dienyl)propanoate + NAD(+)  (intracellular)
   Genes: plu2204 or plu2205 or plu2206 or plu2209
   KEGG R06782

10. acetaldehyde:NAD+ oxidoreductase (CoA-acetylating), EC 1.2.1.10
   H(+) + NADH(2-) + acetyl-CoA(4-) <-> CoA + acetaldehyde + NAD(+)  (intracellular)
   Genes: plu2496
   KEGG R00228

11. 4-hydroxy-2-oxopentanoate pyruvate-lyase (acetaldehyde-forming), EC 4.1.3.39
   pyruvate + acetaldehyde <-> 4-hydroxy-2-oxopentanoate  (intracellular)
   Genes: plu4081
   KEGG R00750

12. R02601, EC 4.2.1.-, 4.2.1.80
   H2O + 2-Hydroxy-2,4-pentadienoate <-> 4-hydroxy-2-oxopentanoate  (intracellular)
   Genes: plu2201
   KEGG R02601

13. (S)-3-hydroxyacyl-CoA:NAD+ oxidoreductase, EC 1.1.1.157, 1.1.1.35
   H(+) + NADH(2-) + 3-oxoadipyl-CoA(5-) <-> 3-hydroxyadipyl-CoA + NAD(+)  (intracellular)
   Genes: plu3200 or plu4402
   KEGG R06941

14. (3S)-3-hydroxyacyl-CoA hydro-lyase, EC 4.2.1.17
   H2O + 2,3-didehydroadipoyl-CoA <-> 3-hydroxyadipyl-CoA  (intracellular)
   Genes: plu3200 or plu4402
   KEGG R06942

15. L-phenylalanine:NAD+ oxidoreductase (deaminating), EC 1.4.1.20, 1.4.1.9
   H2O + NAD(+) + L-phenylalanine <-> H(+) + NADH(2-) + NH4(+) + keto-phenylpyruvate  (intracellular)
   Genes: plu1443 or plu1750 or plu4357
   KEGG R00688

16. L-phenylalanine ammonia-lyase (trans-cinnamate-forming), EC 4.3.1.24, 4.3.1.25, 4.3.1.5
   NH4(+) + (2E)-3-phenylprop-2-enoate <-> L-phenylalanine  (intracellular)
   Genes: plu2234
   KEGG R00697

17. L-Phenylalanine:2-oxoglutarate aminotransferase, EC 2.6.1.1, 2.6.1.24, 2.6.1.42, 2.6.1.5, 2.6.1.57, 2.6.1.58, 2.6.1.60, 2.6.1.7, 2.6.1.9
   2-oxoglutarate + L-phenylalanine <-> keto-phenylpyruvate + L-glutamate  (intracellular)
   Genes: plu4357 or plu1443 or plu1750
   KEGG R00694

18. D-phenylalanine:acceptor oxidoreductase (deaminating), EC 1.4.99.1
   H2O + D-phenylalanine zwitterion + an oxidized electron acceptor <-> NH4(+) + keto-phenylpyruvate + AH2  (intracellular)
   Genes: plu2561
   KEGG R01374

19. L-Phenylalanine:oxygen oxidoreductase (deaminating), EC 1.4.3.2
   H2O + dioxygen + L-phenylalanine <-> NH4(+) + keto-phenylpyruvate + hydrogen peroxide  (intracellular)
   Genes: plu1443 or plu1750 or plu4357
   KEGG R00689

20. L-phenylalanine:pyruvate aminotransferase, EC 2.6.1.58
   pyruvate + L-phenylalanine <-> keto-phenylpyruvate + L-alanine zwitterion  (intracellular)
   Genes: plu1443 or plu1750 or plu4357
   KEGG R00692

21. R04376, EC 1.13.11.16
   H(+) + 2-Hydroxy-6-oxonona-2,4-diene-1,9-dioate <-> dioxygen + 3-(2,3-dihydroxyphenyl)propanoate  (intracellular)
   Genes: plu2208
   KEGG R04376

22. Aldehyde:NADP+ oxidoreductase, EC 1.2.1.39, 1.2.1.5
   H2O + phenylacetaldehyde + NADP(+) <-> H(+) + H(+) + phenylacetate + NADPH  (intracellular)
   Genes: plu4285
   KEGG R02537

23. 2-Hydroxy-6-oxonona-2,4-diene-1,9-dioate succinylhydrolase, EC 3.7.1.-
   H2O + 2-Hydroxy-6-oxonona-2,4-diene-1,9-dioate <-> H(+) + succinate(2-) + 2-Hydroxy-2,4-pentadienoate  (intracellular)
   Genes: plu2202
   KEGG R02603

24. R06789, EC 3.7.1.-, 3.7.1.14
   H2O + 2-hydroxy-6-ketononatrienedioate <-> H(+) + fumarate(2-) + 2-Hydroxy-2,4-pentadienoate  (intracellular)
   Genes: plu2202
   KEGG R06789

25. Succinyl-CoA:acetyl-CoA C-acyltransferase, EC 2.3.1.-, 2.3.1.16, 2.3.1.174
   CoA + 3-oxoadipyl-CoA(5-) <-> acetyl-CoA(4-) + succinyl-CoA(5-)  (intracellular)
   Genes: plu0146 or plu3201 or plu4403
   KEGG R00829

Genes: plu4081, plu3041, plu4179, plu2201, plu2202, plu2208, plu2234, plu1437, plu4357, plu1443, plu1750, plu2561, plu4285, plu2204, plu2205, plu2206, plu2209, plu2207, plu0146, plu3201, plu4403, plu2496, plu3200, plu4402

Subsystem: Phenylalanine metabolism